Quorum sensing - Gimibacter soli
KEGG pathway gso02024
Organism: Gimibacter soli (Prokaryotes > Bacteria > Alphaproteobacteria > Gimibacter)
Genes are placed on KEGG's reference pathway by orthology. The organism may not use every step.
Class: Cellular Processes > Cellular community - prokaryotes

Genes:
  PH603_00825: Hpt domain-containing protein [K10911]
  hfq (PH603_10290): RNA chaperone Hfq [K03666]
  trpE (PH603_10425): anthranilate synthase component I [K01657; EC 4.1.3.27]
  PH603_10435: aminodeoxychorismate/anthranilate synthase component II [K01658; EC 4.1.3.27]
  PH603_10710: 3-deoxy-7-phosphoheptulonate synthase class II [K01626; EC 2.5.1.54]
  PH603_06220: autoinducer binding domain-containing protein [K18098]
  PH603_00215: acyl-homoserine-lactone synthase [K22955; EC 2.3.1.184]
  PH603_02720: long-chain fatty acid--CoA ligase [K01897; EC 6.2.1.3]
  PH603_07455: AMP-binding protein [K01897; EC 6.2.1.3]
  PH603_08940: AMP-binding protein [K01897; EC 6.2.1.3]
  PH603_13475: transcriptional repressor [K09823]
  ribA (PH603_02450): GTP cyclohydrolase II [K01497; EC 3.5.4.25]
  ribD (PH603_10640): bifunctional diaminohydroxyphosphoribosylaminopyrimidine deaminase/5-amino-6-(5-phosphoribosylamino)uracil reductase RibD [K11752; EC 3.5.4.26, 1.1.1.193]
  PH603_07905: efflux transporter outer membrane subunit [K18139]
  yidC (PH603_00805): membrane protein insertase YidC [K03217]
  secE (PH603_07600): preprotein translocase subunit SecE [K03073]
  secG (PH603_10410): preprotein translocase subunit SecG [K03075]
  secY (PH603_07765): preprotein translocase subunit SecY [K03076]
  yajC (PH603_11270): preprotein translocase subunit YajC [K03210]
  secA (PH603_00135): preprotein translocase subunit SecA [K03070; EC 7.4.2.8]
  ftsY (PH603_16010): signal recognition particle-docking protein FtsY [K03110]
  secB (PH603_02505): protein-export chaperone SecB [K03071]
  ffh (PH603_15985): signal recognition particle protein [K03106; EC 3.6.5.4]
